MapMan bin: Photosynthesis > photophosphorylation > ATP synthase complex
Species: Chenopodium quinoa
Database: MapMan bin assignment (PLAZA 5.0)
Identifier: 1.1.9
Parent bin: Photosynthesis > photophosphorylation
Child terms with annotated genes: Photosynthesis > photophosphorylation > ATP synthase complex > membrane CF0 subcomplex (7); Photosynthesis > photophosphorylation > ATP synthase complex > peripheral CF1 subcomplex (11); Photosynthesis > photophosphorylation > ATP synthase complex > assembly (7)

Photosynthesis > photophosphorylation > ATP synthase complex > membrane CF0 subcomplex (7):
AUR62012105, AUR62012106, AUR62012407, AUR62031529, AUR62039691, AUR62043346, AUR62044181

Photosynthesis > photophosphorylation > ATP synthase complex > peripheral CF1 subcomplex (11):
AUR62032524, LOC110711486, AUR62004683, AUR62028884, AUR62015783, LOC110720951, LOC110731331, AUR62043345, AUR62010529, AUR62012710, atpE

Photosynthesis > photophosphorylation > ATP synthase complex > assembly (7):
LOC110686207, AUR62033094, AUR62037610, LOC110705151, AUR62034457, AUR62010417, LOC110735050
